Signaling by TGF-beta Receptor Complex

Organism: Mus musculus
Source: Reactome R-MMU-170834; GO: transforming growth factor beta receptor signaling pathway (GO:0007179)

Inferred computationally, by protein orthology, from the curated human pathway; names of forms and residue numbers follow that pathway's proteins.

Part of: Signaling by TGFB family members
Sub-pathways:
- TGF-beta receptor signaling in EMT (epithelial to mesenchymal transition)
- Transcriptional activity of SMAD2/SMAD3:SMAD4 heterotrimer
- TGF-beta receptor signaling activates SMADs

PMID: 19648010

Participating genes (sub-pathways included) (78): Arhgef18, Atp1b4, Bambi, Cbl, Ccnc, Ccnk, Ccnt1, Ccnt2, Cdk8, Cdk9, Cgn, E2f4, E2f5, F11r, Fkbp1a, Furin, Hdac1, Itga8, Itgav, Itgb1, Itgb3, Itgb5, Itgb6, Itgb8, Ltbp1, Ltbp2, Ltbp3, Ltbp4, Mapk1, Mapk3, Men1, Mtmr4, Ncor1, Ncor2, Nedd4l, Nedd8, Pard3, Pard6a, Parp1, Pmepa1, Ppm1a, Prkcz, Rbl1, Rhoa, Rnf111, Rps27a, Ski, Skil, Smad2, Smad3, Smad4, Smad7, Smurf1, Smurf2, Snw1, Sp1, Strap, Stub1, Tfdp1, Tfdp2, Tgfb1, Tgfb2, Tgfb3, Tgfbr1, Tgfbr2, Tgfbr3, Tgif1, Tgif2, Trim33, Uba52, Ubb, Ubc, Ube2d1, Ube2d3, Ube2m, Usp9x, Wwtr1, Zfyve9